Isopentenyl diphosphate biosynthesis via DXP pathway in Mycobacterium haemophilum

Class: Isoprenoid biosynthesis. Proteins placed by automatic annotation (unreviewed entries).

Sub-pathway: isopentenyl diphosphate from 1-deoxy-D-xylulose 5-phosphate
Step 1 of 6: 1-deoxy-D-xylulose-5-phosphate reductoisomerase (EC 1.1.1.267). Genes: dxr (ABH38_14495, A0A0I9U4N2)
  2-C-methyl-D-erythritol 4-phosphate + NADP(+) = 1-deoxy-D-xylulose 5-phosphate + NADPH + H(+) [RHEA:13717]
Step 2 of 6: 2-C-methyl-D-erythritol 4-phosphate cytidylyltransferase (EC 2.7.7.60). Genes: ispD (ABH38_19485, A0A0I9Y9L9)
  2-C-methyl-D-erythritol 4-phosphate + CTP + H(+) = 4-CDP-2-C-methyl-D-erythritol + diphosphate [RHEA:13429]
Step 3 of 6: 4-(cytidine 5'-diphospho)-2-C-methyl-D-erythritol kinase (EC 2.7.1.148). Genes: ispE (ABH38_04635, A0A0I9TRP0)
  4-CDP-2-C-methyl-D-erythritol + ATP = 4-CDP-2-C-methyl-D-erythritol 2-phosphate + ADP + H(+) [RHEA:18437]
Step 4 of 6: 2-C-methyl-D-erythritol 2,4-cyclodiphosphate synthase (EC 4.6.1.12). Genes: ispF (ABH38_19480, A0A0I9TZH1)
  4-CDP-2-C-methyl-D-erythritol 2-phosphate = 2-C-methyl-D-erythritol 2,4-cyclic diphosphate + CMP [RHEA:23864]
Step 5 of 6: (E)-4-hydroxy-3-methylbut-2-enyl-diphosphate synthase (flavodoxin) (EC 1.17.7.3). Genes: ispG (ABH38_14485, A0A0I9THC2)
  (2E)-4-hydroxy-3-methylbut-2-enyl diphosphate + oxidized [flavodoxin] + H2O + 2 H(+) = 2-C-methyl-D-erythritol 2,4-cyclic diphosphate + reduced [flavodoxin] [RHEA:43604]
Step 6 of 6: 4-hydroxy-3-methylbut-2-enyl diphosphate reductase (EC 1.17.7.4). Genes: ispH (ABH38_16575, A0A0I9UYM7)
  isopentenyl diphosphate + 2 oxidized [2Fe-2S]-[ferredoxin] + H2O = (2E)-4-hydroxy-3-methylbut-2-enyl diphosphate + 2 reduced [2Fe-2S]-[ferredoxin] + 2 H(+) [RHEA:24488]
  dimethylallyl diphosphate + 2 oxidized [2Fe-2S]-[ferredoxin] + H2O = (2E)-4-hydroxy-3-methylbut-2-enyl diphosphate + 2 reduced [2Fe-2S]-[ferredoxin] + 2 H(+) [RHEA:24825]
